Tetrahydrobiopterin biosynthesis in Drosophila guanche

Class: Cofactor biosynthesis. Proteins placed by automatic annotation (unreviewed entries).

Other members. Genes: DGUA_6G004565 (A0A3B0JV59)
